# Biosynthesis of various plant secondary metabolites - Treponema pallidum subsp. pallidum Nichols
KEGG pathway tpw00999
Organism: Treponema pallidum subsp. pallidum Nichols (Prokaryotes > Bacteria > Spirochaetota > Treponema)
Projected from a reference pathway through KEGG orthologs, so not all of it need apply to this organism.
Only part of this genome's gene assignments is listed here.
Class: Metabolism > Biosynthesis of other secondary metabolites

[Reactions]
L-Methionine => S-Adenosyl-L-methionine. Orthophosphate + Diphosphate + S-Adenosyl-L-methionine <=> ATP + L-Methionine + H2O (R00177, EC 2.5.1.6). Catalysed by S-adenosylmethionine synthetase: metK (TPANIC_0794).
